Lipoate biosynthesis in Halosolutus gelatinilyticus SQT-29-1

Genome GCF_023028105.1 (Euryarchaeota); 2 of 3 orthologous groups present.

- LipA, Lipoate synthase (COG0320; EC 2.8.1.8): MUH00_RS06180 (WP_247003066.1, 316 aa)
  [[Fe-S] cluster scaffold protein carrying a second [4Fe-4S](2+) cluster] + N(6)-octanoyl-L-lysyl-[protein] + 2 oxidized [2Fe-2S]-[ferredoxin] + 2 S-adenosyl-L-methionine + 4 H(+) = [[Fe-S] cluster scaffold protein] + N(6)-[(R)-dihydrolipoyl]-L-lysyl-[protein] + 4 Fe(3+) + 2 hydrogen sulfide + 2 5'-deoxyadenosine + 2 L-methionine + 2 reduced [2Fe-2S]-[ferredoxin]
- LplA, Lipoate-protein ligase A (COG0095; EC 6.3.1.20): MUH00_RS02970 (WP_247002288.1, 275 aa), MUH00_RS09225 (WP_247003802.1, 246 aa)
  L-lysyl-[lipoyl-carrier protein] + (R)-lipoate + ATP = N(6)-[(R)-lipoyl]-L-lysyl-[lipoyl-carrier protein] + AMP + diphosphate + H(+)
Not found in this genome: LipB (COG0321)
